One subsystem of EMBL GEMs Bacillus aidingensis DSM 18341, a genome-scale metabolic model of Bacillus aidingensis DSM 18341: 3 reactions and 1 gene.
The model file names no subsystems; reactions are grouped by the subsystem or pathway that their identifiers have in BiGG, VMH, KEGG or MetaCyc, so a group may be only a fragment of its pathway.

1. D-galactarte transport via proton symport, reversible
   D-Galactarate [extracellular space] + H+ [extracellular space] <=> D-Galactarate [cytosol] + H+ [cytosol]

2. D-glucarate transport via proton symport, reversible
   D-Glucarate [extracellular space] + H+ [extracellular space] <=> D-Glucarate [cytosol] + H+ [cytosol]

3. 3-phenylpropionate transport via proton symport, reversible
   H+ [extracellular space] + Phenylpropanoate [extracellular space] <=> H+ [cytosol] + Phenylpropanoate [cytosol]
   Genes: WP_026701172.1

Subsystem: Putative Transporters